One subsystem of KBase model GCF_000017185.1, a genome-scale metabolic model of Methanococcus aeolicus Nankai-3: 13 reactions and 10 genes.
The model file names no subsystems; reactions are grouped by the subsystem or pathway that their identifiers have in BiGG, VMH, KEGG or MetaCyc, so a group may be only a fragment of its pathway.

1. 5-Amino-2-oxopentanoate:2-oxoglutarate aminotransferase, EC 2.6.1.9
   2-Oxoglutarate + L-histidinol-phosphate <=> L-Glutamate + imidazole acetol-phosphate  (cytosol)
   Genes: MAEO_RS04945 and hisC

2. N-carbamyl-L-glutamate amidohydrolase, EC 3.5.1.87
   CO2 + NH3 + L-Glutamate => H2O + 2 H+ + N-Carbamyl-L-glutamate  (cytosol)

3. rxn03329
   H+ + N-Carbamyl-L-glutamate => H2O + Hydantoin-propionate  (cytosol)

4. 1-(5-phospho-D-ribosyl)-ATP:diphosphate phospho-alpha-D-ribosyl-transferase, EC 2.4.2.17
   ATP + PRPP => PPi + H+ + Phosphoribosyl-ATP  (cytosol)
   Genes: hisG

5. Phosphoribosyl-ATP pyrophosphohydrolase, EC 3.6.1.31
   H2O + Phosphoribosyl-ATP => PPi + 2 H+ + Phosphoribosyl-AMP  (cytosol)
   Genes: hisE and hisI

6. 1-(5-phospho-D-ribosyl)-AMP 1,6-hydrolase, EC 3.5.4.19
   H2O + Phosphoribosyl-AMP <=> phosphoribosylformiminoaicar-phosphate  (cytosol)
   Genes: hisI and hisE

7. N-(5'-Phospho-D-ribosylformimino)-5-amino-1- (5''-phospho-D-ribosyl)-4-imidazolecarboxamide ketol-isomerase, EC 5.3.1.16
   H+ + phosphoribosylformiminoaicar-phosphate <=> phosphoribulosylformimino-AICAR-phosphate  (cytosol)
   Genes: hisA

8. Imidazole-glycerol-3-phosphate synthase, EC 2.4.2.-, 4.1.3.-, 4.3.2.10
   L-Glutamine + phosphoribulosylformimino-AICAR-phosphate => L-Glutamate + 2 H+ + D-erythro-imidazol-glycerol-phosphate + AICAR  (cytosol)
   Genes: hisF and hisH

9. D-erythro-1-(Imidazol-4-yl)glycerol 3-phosphate hydro-lyase, EC 4.2.1.19
   D-erythro-imidazol-glycerol-phosphate => H2O + imidazole acetol-phosphate  (cytosol)
   Genes: hisB

10. L-Histidinol:NAD+ oxidoreductase, EC 1.1.1.23
   NAD + L-Histidinol <=> NADH + H+ + L-Histidinal  (cytosol)
   Genes: hisD

11. L-Histidinal:NAD+ oxidoreductase, EC 1.1.1.23
   H2O + NAD + L-Histidinal => NADH + 2 H+ + L-Histidine  (cytosol)
   Genes: hisD

12. 4,5-Dihydro-4-oxo-5-imidazolepropanoate hydro-lyase, EC 4.2.1.49
   H+ + 4-Imidazolone-5-propanoate => H2O + Urocanate  (cytosol)

13. L-histidine ammonia-lyase (urocanate-forming), EC 4.3.1.3
   NH3 + Urocanate => L-Histidine  (cytosol)

Genes: MAEO_RS04945, hisC, hisG, hisD, hisI, hisE, hisA, hisF, hisH, hisB

Subsystem: Histidine metabolism